Pathway: Biosynthesis of various antibiotics - Corynebacterium jeddahense
KEGG pathway cjh00998
Organism: Corynebacterium jeddahense (Prokaryotes > Bacteria > Actinomycetota > Corynebacterium)
Derived from the reference map by orthology, which does not show that the pathway is active here.
Only part of this genome's gene assignments is listed here.
Class: Metabolism > Biosynthesis of other secondary metabolites

Reactions:
  O-Phospho-L-serine => N-[(2S)-2-Amino-2-carboxyethyl]-L-glutamate. O-Phospho-L-serine + L-Glutamate <=> N-[(2S)-2-Amino-2-carboxyethyl]-L-glutamate + Orthophosphate (R11705, EC 2.5.1.140). Catalysed by N-(2-amino-2-carboxyethyl)-L-glutamate synthase: sbnA (CJEDD_05840).
